Zpz_sc00172.1.g00330.1.sm.mkhc targets
Zoysia pacifica, PlantRegMap

Genes with the motif in their promoter (797):
Zpz_sc01834.1.g00010.1.am.mk Zpz_sc00211.1.g00120.1.am.mk Zpz_sc00257.1.g00010.1.sm.mkhc Zpz_sc00249.1.g00080.1.am.mk Zpz_sc00056.1.g00050.1.sm.mkhc Zpz_sc00196.1.g00240.1.am.mk Zpz_sc01168.1.g00140.1.am.mk Zpz_sc01098.1.g00110.1.sm.mk Zpz_sc02692.1.g00010.1.sm.mkhc Zpz_sc00073.1.g00220.1.am.mk Zpz_sc04598.1.g00020.1.sm.mk Zpz_sc00414.1.g00050.1.am.mk Zpz_sc00314.1.g00050.1.sm.mk Zpz_sc00080.1.g00100.1.am.mk Zpz_sc02223.1.g00030.1.sm.mk Zpz_sc01185.1.g00250.1.sm.mk Zpz_sc00130.1.g00260.1.sm.mkhc Zpz_sc01251.1.g00120.1.am.mkhc Zpz_sc05098.1.g00040.1.am.mk Zpz_sc01275.1.g00020.1.am.mk Zpz_sc01428.1.g00010.1.sm.mk Zpz_sc00390.1.g00160.1.am.mk Zpz_sc02647.1.g00040.1.am.mk Zpz_sc02815.1.g00070.1.sm.mkhc Zpz_sc00536.1.g00060.1.sm.mkhc
Zpz_sc00366.1.g00220.1.am.mk Zpz_sc00282.1.g00360.1.sm.mkhc Zpz_sc00254.1.g00170.1.sm.mkhc Zpz_sc00140.1.g00460.1.sm.mk Zpz_sc00559.1.g00040.1.am.mk Zpz_sc00733.1.g00130.1.am.mkhc Zpz_sc01709.1.g00030.1.am.mk Zpz_sc00624.1.g00120.1.sm.mk Zpz_sc00043.1.g00050.1.am.mk Zpz_sc01081.1.g00060.1.sm.mk Zpz_sc03759.1.g00020.1.am.mk Zpz_sc03549.1.g00040.1.am.mk Zpz_sc03438.1.g00050.1.am.mk Zpz_sc00006.1.g00590.1.am.mk Zpz_sc00130.1.g00470.1.sm.mkhc Zpz_sc02585.1.g00050.1.am.mk Zpz_sc00001.1.g00230.1.sm.mk Zpz_sc02243.1.g00140.1.sm.mkhc Zpz_sc00013.1.g00470.1.am.mk Zpz_sc02086.1.g00080.1.am.mk Zpz_sc00460.1.g00110.1.am.mk Zpz_sc00418.1.g00300.1.sm.mkhc Zpz_sc00241.1.g00050.1.am.mk Zpz_sc02025.1.g00100.1.sm.mkhc Zpz_sc02003.1.g00110.1.sm.mk
Zpz_sc00383.1.g00110.1.am.mk Zpz_sc00548.1.g00170.1.am.mk Zpz_sc00418.1.g00350.1.sm.mk Zpz_sc00986.1.g00160.1.am.mk Zpz_sc05292.1.g00010.1.am.mk Zpz_sc00895.1.g00040.1.am.mk Zpz_sc01146.1.g00230.1.am.mk Zpz_sc01030.1.g00030.1.sm.mk Zpz_sc00091.1.g00480.1.am.mk Zpz_sc00120.1.g00770.1.sm.mkhc Zpz_sc02356.1.g00030.1.sm.mk Zpz_sc00165.1.g00160.1.sm.mkhc Zpz_sc00043.1.g00420.1.am.mk Zpz_sc02684.1.g00010.1.am.mk Zpz_sc00942.1.g00180.1.am.mk Zpz_sc02925.1.g00040.1.am.mk Zpz_sc00907.1.g00180.1.am.mk Zpz_sc02056.1.g00070.1.am.mk Zpz_sc04069.1.g00030.1.am.mk Zpz_sc01648.1.g00030.1.am.mk Zpz_sc01883.1.g00030.1.am.mk Zpz_sc00330.1.g00250.1.am.mk Zpz_sc01171.1.g00080.1.am.mkhc Zpz_sc05040.1.g00030.1.sm.mk Zpz_sc05575.1.g00020.1.am.mk
Zpz_sc01963.1.g00010.1.am.mk Zpz_sc00314.1.g00390.1.am.mk Zpz_sc00548.1.g00160.1.am.mkhc Zpz_sc03382.1.g00040.1.am.mk Zpz_sc00313.1.g00080.1.sm.mkhc Zpz_sc03488.1.g00050.1.sm.mk Zpz_sc00717.1.g00140.1.am.mkhc Zpz_sc03111.1.g00110.1.am.mk Zpz_sc00036.1.g00510.1.sm.mk Zpz_sc03637.1.g00010.1.am.mk Zpz_sc01994.1.g00060.1.sm.mk Zpz_sc02418.1.g00010.1.sm.mk Zpz_sc02354.1.g00070.1.am.mk Zpz_sc00989.1.g00050.1.sm.mkhc Zpz_sc00938.1.g00040.1.am.mk Zpz_sc01065.1.g00020.1.am.mk Zpz_sc01636.1.g00020.1.am.mk Zpz_sc00483.1.g00160.1.sm.mk Zpz_sc03301.1.g00010.1.am.mk Zpz_sc01791.1.g00050.1.am.mk Zpz_sc04521.1.g00030.1.am.mk Zpz_sc00257.1.g00340.1.sm.mk Zpz_sc04456.1.g00030.1.am.mk Zpz_sc02132.1.g00050.1.am.mk Zpz_sc00540.1.g00050.1.sm.mk
Zpz_sc06600.1.g00010.1.am.mk Zpz_sc04618.1.g00020.1.am.mk Zpz_sc00393.1.g00290.1.am.mk Zpz_sc00527.1.g00320.1.sm.mk Zpz_sc00551.1.g00140.1.am.mk Zpz_sc00796.1.g00270.1.sm.mk Zpz_sc02932.1.g00040.1.sm.mk Zpz_sc01202.1.g00180.1.am.mk Zpz_sc05575.1.g00030.1.am.mk Zpz_sc00322.1.g00140.1.am.mk Zpz_sc00060.1.g00680.1.sm.mkhc Zpz_sc00029.1.g00220.1.sm.mkhc Zpz_sc01857.1.g00150.1.am.mk Zpz_sc00219.1.g00120.1.am.mk Zpz_sc01275.1.g00180.1.am.mk Zpz_sc00710.1.g00030.1.am.mk Zpz_sc05190.1.g00020.1.am.mk Zpz_sc01539.1.g00130.1.sm.mk Zpz_sc04100.1.g00010.1.sm.mk Zpz_sc00845.1.g00010.1.am.mk Zpz_sc03012.1.g00040.1.sm.mk Zpz_sc01374.1.g00020.1.am.mk Zpz_sc01440.1.g00020.1.am.mk Zpz_sc00038.1.g00050.1.sm.mk Zpz_sc00064.1.g00100.1.am.mkhc
Zpz_sc06405.1.g00020.1.am.mk Zpz_sc00130.1.g00170.1.am.mk Zpz_sc00161.1.g00250.1.am.mk Zpz_sc00289.1.g00260.1.am.mk Zpz_sc00307.1.g00070.1.sm.mkhc Zpz_sc00555.1.g00200.1.sm.mkhc Zpz_sc02896.1.g00050.1.sm.mk Zpz_sc00001.1.g01370.1.sm.mkhc Zpz_sc00174.1.g00430.1.am.mk Zpz_sc00592.1.g00210.1.am.mkhc Zpz_sc04249.1.g00010.1.am.mkhc Zpz_sc00527.1.g00420.1.am.mkhc Zpz_sc00646.1.g00290.1.sm.mkhc Zpz_sc01065.1.g00170.1.am.mk Zpz_sc04468.1.g00010.1.sm.mk Zpz_sc00146.1.g00150.1.sm.mkhc Zpz_sc04005.1.g00030.1.am.mk Zpz_sc00847.1.g00030.1.am.mk Zpz_sc00217.1.g00040.1.sm.mkhc Zpz_sc00068.1.g00200.1.am.mkhc Zpz_sc00142.1.g00020.1.am.mk Zpz_sc00592.1.g00280.1.am.mk Zpz_sc03763.1.g00030.1.am.mk Zpz_sc00037.1.g00380.1.sm.mk Zpz_sc00220.1.g00190.1.sm.mk
Zpz_sc00610.1.g00200.1.sm.mkhc Zpz_sc03422.1.g00010.1.am.mk Zpz_sc00847.1.g00040.1.am.mkhc Zpz_sc02354.1.g00080.1.am.mk Zpz_sc04210.1.g00020.1.sm.mkhc Zpz_sc00652.1.g00180.1.sm.mk Zpz_sc00016.1.g01470.1.sm.mk Zpz_sc00352.1.g00070.1.am.mk Zpz_sc00171.1.g00270.1.sm.mk Zpz_sc00618.1.g00010.1.sm.mk Zpz_sc00015.1.g01010.1.am.mk Zpz_sc01445.1.g00070.1.am.mkhc Zpz_sc01879.1.g00220.1.am.mk Zpz_sc00111.1.g00580.1.es.mkhc Zpz_sc01229.1.g00210.1.sm.mk Zpz_sc00121.1.g00200.1.am.mk Zpz_sc00433.1.g00270.1.am.mk Zpz_sc00055.1.g00390.1.sm.mkhc Zpz_sc02548.1.g00020.1.am.mk Zpz_sc06781.1.g00010.1.am.mk Zpz_sc00015.1.g01000.1.am.mk Zpz_sc06869.1.g00010.1.am.mk Zpz_sc02713.1.g00070.1.sm.mkhc Zpz_sc05178.1.g00030.1.am.mk Zpz_sc00017.1.g00690.1.am.mk
Zpz_sc00278.1.g00460.1.sm.mkhc Zpz_sc01383.1.g00120.1.am.mk Zpz_sc00056.1.g00360.1.sm.mkhc Zpz_sc01928.1.g00120.1.sm.mkhc Zpz_sc02271.1.g00070.1.am.mk Zpz_sc00243.1.g00270.1.sm.mkhc Zpz_sc01572.1.g00020.1.am.mk Zpz_sc00121.1.g00460.1.am.mk Zpz_sc00837.1.g00090.1.sm.mkhc Zpz_sc00366.1.g00180.1.am.mkhc Zpz_sc02978.1.g00080.1.am.mkhc Zpz_sc00032.1.g00480.1.sm.mkhc Zpz_sc00189.1.g00040.1.sm.mkhc Zpz_sc00267.1.g00180.1.am.mk Zpz_sc00092.1.g00350.1.sm.mk Zpz_sc00369.1.g00190.1.sm.mk Zpz_sc01116.1.g00060.1.am.mk Zpz_sc02295.1.g00010.1.am.mk Zpz_sc00031.1.g00020.1.am.mk Zpz_sc00553.1.g00180.1.sm.mkhc Zpz_sc01029.1.g00080.1.am.mkhc Zpz_sc02622.1.g00010.1.am.mk Zpz_sc00386.1.g00170.1.sm.mk Zpz_sc02382.1.g00010.1.am.mk Zpz_sc01790.1.g00150.1.sm.mk
Zpz_sc00029.1.g00800.1.am.mk Zpz_sc00426.1.g00150.1.sm.mkhc Zpz_sc00261.1.g00250.1.sm.mk Zpz_sc00381.1.g00370.1.am.mk Zpz_sc00217.1.g00120.1.am.mk Zpz_sc00016.1.g00980.1.am.mkhc Zpz_sc00301.1.g00260.1.am.mkhc Zpz_sc02268.1.g00110.1.am.mk Zpz_sc05227.1.g00030.1.sm.mkhc Zpz_sc03683.1.g00050.1.am.mk Zpz_sc00509.1.g00270.1.sm.mk Zpz_sc00948.1.g00100.1.am.mk Zpz_sc00074.1.g00180.1.am.mk Zpz_sc00863.1.g00110.1.am.mk Zpz_sc00113.1.g00500.1.sm.mk Zpz_sc00942.1.g00190.1.am.mk Zpz_sc10434.1.g00010.1.am.mk Zpz_sc01074.1.g00040.1.sm.mk Zpz_sc00117.1.g00110.1.sm.mkhc Zpz_sc00734.1.g00010.1.am.mk Zpz_sc00355.1.g00280.1.am.mk Zpz_sc00035.1.g00300.1.am.mkhc Zpz_sc00024.1.g00700.1.am.mk Zpz_sc00796.1.g00060.1.sm.mk Zpz_sc01917.1.g00050.1.sm.mk
Zpz_sc03108.1.g00040.1.sm.mkhc Zpz_sc00514.1.g00060.1.sm.mk Zpz_sc00645.1.g00330.1.sm.mk Zpz_sc00699.1.g00230.1.am.mk Zpz_sc00152.1.g00240.1.sm.mk Zpz_sc01484.1.g00090.1.sm.mk Zpz_sc01296.1.g00130.1.sm.mkhc Zpz_sc02274.1.g00040.1.am.mk Zpz_sc06031.1.g00030.1.sm.mk Zpz_sc00532.1.g00010.1.am.mk Zpz_sc00007.1.g00680.1.sm.mk Zpz_sc00155.1.g00310.1.am.mk Zpz_sc01622.1.g00010.1.am.mk Zpz_sc04682.1.g00020.1.sm.mk Zpz_sc01176.1.g00200.1.am.mk Zpz_sc03769.1.g00050.1.sm.mk Zpz_sc00001.1.g01310.1.am.mk Zpz_sc02252.1.g00030.1.sm.mk Zpz_sc02899.1.g00050.1.sm.mk Zpz_sc02210.1.g00060.1.sm.mk Zpz_sc05365.1.g00010.1.sm.mkhc Zpz_sc01503.1.g00100.1.am.mk Zpz_sc00007.1.g01840.1.am.mk Zpz_sc00530.1.g00190.1.am.mk Zpz_sc00803.1.g00170.1.am.mk
Zpz_sc01191.1.g00030.1.am.mk Zpz_sc00297.1.g00030.1.sm.mk Zpz_sc00887.1.g00100.1.sm.mkhc Zpz_sc01598.1.g00070.1.am.mk Zpz_sc00291.1.g00110.1.am.mk Zpz_sc00026.1.g00060.1.sm.mkhc Zpz_sc01056.1.g00120.1.am.mkhc Zpz_sc00123.1.g00040.1.am.mk Zpz_sc02040.1.g00060.1.am.mk Zpz_sc02512.1.g00090.1.am.mkhc Zpz_sc04852.1.g00020.1.am.mkhc Zpz_sc00202.1.g00110.1.am.mk Zpz_sc01617.1.g00030.1.am.mk Zpz_sc00138.1.g00230.1.sm.mkhc Zpz_sc00024.1.g00110.1.sm.mkhc Zpz_sc00150.1.g00290.1.sm.mkhc Zpz_sc00157.1.g00150.1.am.mk Zpz_sc02401.1.g00020.1.am.mk Zpz_sc00156.1.g00230.1.sm.mkhc Zpz_sc00005.1.g00260.1.am.mk Zpz_sc00190.1.g00020.1.sm.mk Zpz_sc00016.1.g00950.1.sm.mkhc Zpz_sc00765.1.g00200.1.sm.mkhc Zpz_sc00568.1.g00060.1.am.mk Zpz_sc00006.1.g00220.1.am.mk
Zpz_sc00033.1.g00250.1.am.mk Zpz_sc00314.1.g00370.1.am.mk Zpz_sc00797.1.g00210.1.am.mk Zpz_sc00026.1.g00770.1.am.mk Zpz_sc00746.1.g00150.1.am.mk Zpz_sc01431.1.g00020.1.am.mk Zpz_sc00409.1.g00070.1.sm.mkhc Zpz_sc00048.1.g00750.1.am.mk Zpz_sc00825.1.g00070.1.am.mk Zpz_sc03013.1.g00010.1.sm.mk Zpz_sc00081.1.g00210.1.am.mk Zpz_sc00036.1.g00950.1.am.mk Zpz_sc00106.1.g00080.1.sm.mkhc Zpz_sc02264.1.g00010.1.am.mk Zpz_sc00193.1.g00100.1.sm.mk Zpz_sc02173.1.g00100.1.sm.mkhc Zpz_sc01552.1.g00080.1.sm.mk Zpz_sc00043.1.g00040.1.am.mk Zpz_sc00256.1.g00040.1.am.mk Zpz_sc04051.1.g00010.1.am.mkhc Zpz_sc01932.1.g00090.1.am.mk Zpz_sc03361.1.g00060.1.am.mk Zpz_sc03513.1.g00050.1.sm.mk Zpz_sc00121.1.g00170.1.sm.mkhc Zpz_sc02516.1.g00020.1.sm.mkhc
Zpz_sc01179.1.g00020.1.am.mk Zpz_sc02804.1.g00090.1.sm.mk Zpz_sc01312.1.g00130.1.sm.mk Zpz_sc00374.1.g00010.1.am.mk Zpz_sc00568.1.g00050.1.am.mk Zpz_sc00210.1.g00520.1.am.mk Zpz_sc00109.1.g00100.1.sm.mk Zpz_sc00765.1.g00090.1.am.mk Zpz_sc00007.1.g01440.1.am.mk Zpz_sc01530.1.g00030.1.am.mk Zpz_sc00183.1.g00110.1.sm.mkhc Zpz_sc00278.1.g00410.1.sm.mk Zpz_sc01030.1.g00040.1.es.mkhc Zpz_sc03144.1.g00060.1.am.mk Zpz_sc04590.1.g00020.1.am.mk Zpz_sc02243.1.g00110.1.sm.mkhc Zpz_sc04735.1.g00020.1.am.mk Zpz_sc00807.1.g00060.1.am.mk Zpz_sc00117.1.g00040.1.am.mk Zpz_sc01458.1.g00010.1.am.mk Zpz_sc00816.1.g00250.1.es.mkhc Zpz_sc00097.1.g00380.1.sm.mkhc Zpz_sc04509.1.g00020.1.am.mk Zpz_sc02563.1.g00020.1.am.mk Zpz_sc01015.1.g00090.1.sm.mk
Zpz_sc02095.1.g00150.1.am.mk Zpz_sc00217.1.g00100.1.sm.mk Zpz_sc00240.1.g00090.1.sm.mkhc Zpz_sc00938.1.g00160.1.sm.mkhc Zpz_sc03126.1.g00040.1.sm.mk Zpz_sc04638.1.g00010.1.sm.mkhc Zpz_sc00150.1.g00490.1.es.mkhc Zpz_sc00293.1.g00110.1.am.mk Zpz_sc00035.1.g00500.1.sm.mkhc Zpz_sc00721.1.g00150.1.am.mk Zpz_sc01346.1.g00150.1.sm.mkhc Zpz_sc01736.1.g00160.1.am.mk Zpz_sc01617.1.g00050.1.am.mk Zpz_sc00243.1.g00280.1.am.mk Zpz_sc00074.1.g00170.1.sm.mk Zpz_sc03037.1.g00030.1.sm.mk Zpz_sc00030.1.g00800.1.am.mk Zpz_sc00120.1.g00400.1.sm.mk Zpz_sc02911.1.g00100.1.am.mk Zpz_sc02364.1.g00070.1.sm.mkhc Zpz_sc02363.1.g00080.1.sm.mk Zpz_sc00006.1.g00270.1.sm.mkhc Zpz_sc03948.1.g00030.1.am.mk Zpz_sc04078.1.g00020.1.am.mk Zpz_sc00517.1.g00230.1.sm.mkhc
Zpz_sc00764.1.g00190.1.am.mk Zpz_sc00355.1.g00150.1.am.mkhc Zpz_sc00210.1.g00540.1.am.mkhc Zpz_sc03008.1.g00040.1.sm.mk Zpz_sc01445.1.g00050.1.am.mk Zpz_sc01733.1.g00180.1.sm.mkhc Zpz_sc04752.1.g00020.1.am.mkhc Zpz_sc03455.1.g00060.1.am.mk Zpz_sc02222.1.g00060.1.sm.mkhc Zpz_sc00185.1.g00010.1.am.mk Zpz_sc00142.1.g00030.1.am.mk Zpz_sc00792.1.g00040.1.sm.mk Zpz_sc00792.1.g00020.1.am.mk Zpz_sc03188.1.g00070.1.am.mkhc Zpz_sc01019.1.g00030.1.sm.mk Zpz_sc00324.1.g00110.1.sm.mkhc Zpz_sc02784.1.g00060.1.am.mk Zpz_sc01066.1.g00110.1.am.mk Zpz_sc04260.1.g00010.1.sm.mk Zpz_sc00465.1.g00200.1.sm.mk Zpz_sc00231.1.g00190.1.sm.mkhc Zpz_sc00628.1.g00430.1.sm.mk Zpz_sc00077.1.g00090.1.am.mk Zpz_sc00001.1.g02190.1.am.mk Zpz_sc00212.1.g00110.1.sm.mkhc
Zpz_sc00522.1.g00160.1.sm.mk Zpz_sc00212.1.g00030.1.am.mk Zpz_sc00032.1.g00350.1.sm.mkhc Zpz_sc04460.1.g00020.1.am.mk Zpz_sc00429.1.g00290.1.am.mk Zpz_sc02254.1.g00150.1.am.mk Zpz_sc00727.1.g00160.1.am.mk Zpz_sc01003.1.g00240.1.sm.mkhc Zpz_sc00386.1.g00110.1.sm.mk Zpz_sc02302.1.g00150.1.sm.mkhc Zpz_sc00301.1.g00390.1.am.mk Zpz_sc01355.1.g00080.1.am.mk Zpz_sc00097.1.g00130.1.sm.mk Zpz_sc01042.1.g00250.1.am.mk Zpz_sc00095.1.g00210.1.sm.mkhc Zpz_sc00031.1.g01070.1.sm.mk Zpz_sc00301.1.g00380.1.am.mk Zpz_sc00708.1.g00160.1.am.mk Zpz_sc02100.1.g00060.1.am.mk Zpz_sc02080.1.g00040.1.am.mk Zpz_sc00646.1.g00020.1.am.mk Zpz_sc02728.1.g00040.1.am.mk Zpz_sc00190.1.g00010.1.am.mk Zpz_sc00423.1.g00250.1.am.mk Zpz_sc03445.1.g00020.1.sm.mk
Zpz_sc00522.1.g00110.1.sm.mk Zpz_sc00171.1.g00260.1.am.mk Zpz_sc00192.1.g00290.1.sm.mk Zpz_sc03144.1.g00050.1.am.mkhc Zpz_sc00174.1.g00550.1.sm.mk Zpz_sc00115.1.g00430.1.am.mk Zpz_sc00002.1.g01150.1.am.mk Zpz_sc00151.1.g00110.1.am.mk Zpz_sc00624.1.g00080.1.sm.mk Zpz_sc01137.1.g00050.1.am.mk Zpz_sc04462.1.g00030.1.am.mk Zpz_sc00802.1.g00010.1.sm.mk Zpz_sc01444.1.g00060.1.am.mk Zpz_sc00514.1.g00070.1.am.mk Zpz_sc01153.1.g00060.1.sm.mk Zpz_sc00643.1.g00170.1.sm.mkhc Zpz_sc06908.1.g00010.1.am.mk Zpz_sc00076.1.g00060.1.am.mk Zpz_sc00418.1.g00030.1.am.mk Zpz_sc00811.1.g00130.1.sm.mk Zpz_sc07183.1.g00010.1.sm.mk Zpz_sc02374.1.g00070.1.am.mk Zpz_sc00006.1.g00150.1.am.mk Zpz_sc00634.1.g00260.1.am.mk Zpz_sc00161.1.g00320.1.am.mk
Zpz_sc01187.1.g00130.1.am.mk Zpz_sc01304.1.g00070.1.sm.mkhc Zpz_sc00728.1.g00060.1.am.mk Zpz_sc00849.1.g00160.1.am.mk Zpz_sc00823.1.g00040.1.am.mk Zpz_sc00610.1.g00130.1.sm.mkhc Zpz_sc00068.1.g00140.1.sm.mkhc Zpz_sc00942.1.g00060.1.sm.mk Zpz_sc04410.1.g00020.1.sm.mkhc Zpz_sc01621.1.g00140.1.am.mk Zpz_sc00095.1.g00470.1.sm.mk Zpz_sc03561.1.g00030.1.am.mk Zpz_sc01374.1.g00010.1.sm.mk Zpz_sc02447.1.g00020.1.am.mk Zpz_sc01196.1.g00190.1.sm.mkhc Zpz_sc02620.1.g00040.1.am.mk Zpz_sc02594.1.g00080.1.sm.mk Zpz_sc00725.1.g00130.1.sm.mk Zpz_sc00018.1.g00210.1.sm.mk Zpz_sc02599.1.g00030.1.am.mk Zpz_sc02864.1.g00020.1.am.mk Zpz_sc00749.1.g00030.1.am.mk Zpz_sc05631.1.g00030.1.sm.mk Zpz_sc00757.1.g00030.1.sm.mk Zpz_sc01617.1.g00020.1.am.mkhc
Zpz_sc02842.1.g00020.1.am.mkhc Zpz_sc04410.1.g00030.1.am.mk Zpz_sc00782.1.g00250.1.sm.mk Zpz_sc03361.1.g00050.1.am.mk Zpz_sc02429.1.g00030.1.sm.mk Zpz_sc01066.1.g00100.1.am.mk Zpz_sc00823.1.g00160.1.am.mk Zpz_sc03455.1.g00050.1.sm.mkhc Zpz_sc00659.1.g00340.1.sm.mkhc Zpz_sc00057.1.g00570.1.sm.mk Zpz_sc03946.1.g00070.1.sm.mk Zpz_sc01416.1.g00100.1.am.mk Zpz_sc00628.1.g00380.1.am.mkhc Zpz_sc02439.1.g00040.1.am.mk Zpz_sc02555.1.g00080.1.am.mk Zpz_sc00155.1.g00460.1.sm.mkhc Zpz_sc00018.1.g00220.1.sm.mkhc Zpz_sc01292.1.g00180.1.sm.mkhc Zpz_sc07043.1.g00010.1.am.mk Zpz_sc00448.1.g00080.1.sm.mk Zpz_sc01142.1.g00080.1.sm.mk Zpz_sc00077.1.g00080.1.am.mk Zpz_sc00084.1.g00590.1.sm.mk Zpz_sc01667.1.g00080.1.sm.mk Zpz_sc00990.1.g00190.1.sm.mkhc
Zpz_sc00193.1.g00080.1.am.mk Zpz_sc01609.1.g00160.1.es.mkhc Zpz_sc00074.1.g00380.1.sm.mk Zpz_sc00029.1.g00120.1.sm.mkhc Zpz_sc01896.1.g00070.1.am.mk Zpz_sc00800.1.g00090.1.am.mkhc Zpz_sc00221.1.g00320.1.am.mk Zpz_sc00418.1.g00240.1.am.mkhc Zpz_sc01342.1.g00060.1.am.mk Zpz_sc02132.1.g00120.1.sm.mkhc Zpz_sc02617.1.g00130.1.sm.mkhc Zpz_sc01033.1.g00110.1.am.mk Zpz_sc02421.1.g00120.1.am.mkhc Zpz_sc01219.1.g00050.1.sm.mk Zpz_sc00496.1.g00090.1.am.mk Zpz_sc06151.1.g00030.1.sm.mk Zpz_sc02319.1.g00110.1.sm.mk Zpz_sc02628.1.g00010.1.sm.mkhc Zpz_sc02012.1.g00040.1.sm.mk Zpz_sc00030.1.g00880.1.am.mk Zpz_sc00841.1.g00220.1.sm.mk Zpz_sc00980.1.g00030.1.am.mk Zpz_sc02720.1.g00100.1.sm.mk Zpz_sc02540.1.g00070.1.am.mk Zpz_sc00284.1.g00280.1.es.mkhc
Zpz_sc03153.1.g00020.1.sm.mk Zpz_sc00594.1.g00050.1.sm.mk Zpz_sc00457.1.g00030.1.sm.mkhc Zpz_sc07375.1.g00010.1.am.mk Zpz_sc00158.1.g00350.1.sm.mk Zpz_sc03824.1.g00020.1.am.mk Zpz_sc02282.1.g00040.1.am.mk Zpz_sc02383.1.g00050.1.sm.mk Zpz_sc02559.1.g00070.1.am.mk Zpz_sc03780.1.g00040.1.sm.mk Zpz_sc00194.1.g00580.1.sm.mk Zpz_sc00058.1.g00560.1.sm.mk Zpz_sc00123.1.g00050.1.sm.mk Zpz_sc05969.1.g00020.1.sm.mk Zpz_sc00584.1.g00210.1.am.mk Zpz_sc00579.1.g00380.1.am.mk Zpz_sc00773.1.g00070.1.sm.mkhc Zpz_sc00129.1.g00010.1.am.mk Zpz_sc01538.1.g00060.1.es.mkhc Zpz_sc01610.1.g00220.1.am.mk Zpz_sc00099.1.g00050.1.am.mk Zpz_sc00118.1.g00040.1.am.mk Zpz_sc01918.1.g00060.1.am.mk Zpz_sc05497.1.g00010.1.am.mk Zpz_sc00111.1.g00570.1.am.mk
Zpz_sc05075.1.g00030.1.am.mk Zpz_sc00640.1.g00070.1.am.mkhc Zpz_sc00035.1.g00200.1.sm.mk Zpz_sc00915.1.g00120.1.sm.mkhc Zpz_sc04473.1.g00020.1.am.mk Zpz_sc00703.1.g00150.1.sm.mkhc Zpz_sc00800.1.g00170.1.sm.mk Zpz_sc00497.1.g00220.1.am.mk Zpz_sc00603.1.g00070.1.sm.mk Zpz_sc02781.1.g00030.1.sm.mk Zpz_sc00982.1.g00040.1.sm.mkhc Zpz_sc03965.1.g00030.1.am.mk Zpz_sc01643.1.g00020.1.am.mk Zpz_sc05098.1.g00050.1.sm.mk Zpz_sc01065.1.g00060.1.am.mk Zpz_sc06792.1.g00010.1.am.mk Zpz_sc02732.1.g00070.1.am.mk Zpz_sc00472.1.g00200.1.sm.mkhc Zpz_sc02958.1.g00090.1.am.mk Zpz_sc01330.1.g00110.1.am.mk Zpz_sc00641.1.g00130.1.am.mk Zpz_sc08544.1.g00010.1.am.mk Zpz_sc01979.1.g00160.1.am.mk Zpz_sc01074.1.g00150.1.sm.mkhc Zpz_sc01694.1.g00120.1.am.mk
Zpz_sc03506.1.g00030.1.sm.mk Zpz_sc00726.1.g00130.1.am.mk Zpz_sc02866.1.g00010.1.am.mk Zpz_sc01722.1.g00110.1.am.mk Zpz_sc00642.1.g00060.1.sm.mk Zpz_sc01349.1.g00020.1.sm.mkhc Zpz_sc01275.1.g00170.1.am.mk Zpz_sc01595.1.g00090.1.sm.mk Zpz_sc01040.1.g00040.1.sm.mkhc Zpz_sc01550.1.g00010.1.am.mk Zpz_sc00441.1.g00150.1.am.mk Zpz_sc03999.1.g00040.1.es.mkhc Zpz_sc02676.1.g00030.1.am.mk Zpz_sc03815.1.g00010.1.am.mk Zpz_sc00008.1.g00100.1.sm.mkhc Zpz_sc00576.1.g00170.1.sm.mk Zpz_sc01414.1.g00050.1.sm.mkhc Zpz_sc01152.1.g00050.1.am.mk Zpz_sc00040.1.g00140.1.am.mk Zpz_sc00016.1.g00260.1.sm.mkhc Zpz_sc03373.1.g00090.1.am.mk Zpz_sc01891.1.g00010.1.sm.mkhc Zpz_sc00027.1.g00950.1.am.mk Zpz_sc04609.1.g00010.1.am.mk Zpz_sc00016.1.g01070.1.am.mk
Zpz_sc00002.1.g01630.1.sm.mk Zpz_sc01323.1.g00010.1.sm.mk Zpz_sc00159.1.g00080.1.am.mk Zpz_sc00356.1.g00320.1.sm.mkhc Zpz_sc00627.1.g00240.1.am.mkhc Zpz_sc00541.1.g00080.1.sm.mkhc Zpz_sc00437.1.g00050.1.sm.mkhc Zpz_sc01074.1.g00050.1.sm.mk Zpz_sc00526.1.g00020.1.am.mk Zpz_sc00265.1.g00240.1.am.mk Zpz_sc00785.1.g00120.1.am.mk Zpz_sc00002.1.g00570.1.am.mk Zpz_sc00535.1.g00130.1.sm.mkhc Zpz_sc00022.1.g00410.1.am.mk Zpz_sc01693.1.g00090.1.am.mk Zpz_sc01863.1.g00020.1.sm.mk Zpz_sc06579.1.g00010.1.sm.mk Zpz_sc00857.1.g00320.1.am.mk Zpz_sc04456.1.g00020.1.sm.mkhc Zpz_sc00392.1.g00240.1.am.mk Zpz_sc01413.1.g00120.1.sm.mkhc Zpz_sc00586.1.g00300.1.sm.mkhc Zpz_sc05249.1.g00040.1.sm.mkhc Zpz_sc01949.1.g00010.1.sm.mk Zpz_sc01383.1.g00040.1.sm.mk
Zpz_sc01928.1.g00130.1.sm.mkhc Zpz_sc02259.1.g00140.1.sm.mkhc Zpz_sc00017.1.g00380.1.sm.mkhc Zpz_sc01396.1.g00040.1.am.mk Zpz_sc00013.1.g01200.1.sm.mk Zpz_sc00104.1.g00660.1.sm.mk Zpz_sc03223.1.g00030.1.am.mk Zpz_sc00839.1.g00140.1.am.mk Zpz_sc03788.1.g00010.1.am.mk Zpz_sc00956.1.g00040.1.am.mk Zpz_sc00006.1.g00030.1.am.mk Zpz_sc01250.1.g00170.1.sm.mkhc Zpz_sc02408.1.g00020.1.am.mk Zpz_sc01435.1.g00050.1.am.mk Zpz_sc00828.1.g00060.1.am.mk Zpz_sc02728.1.g00030.1.am.mkhc Zpz_sc02304.1.g00040.1.am.mk Zpz_sc06334.1.g00020.1.am.mk Zpz_sc01707.1.g00030.1.sm.mk Zpz_sc00565.1.g00030.1.sm.mk Zpz_sc00084.1.g00670.1.am.mk Zpz_sc01445.1.g00120.1.am.mk Zpz_sc00064.1.g00200.1.sm.mk Zpz_sc01563.1.g00070.1.sm.mk Zpz_sc00996.1.g00120.1.sm.mk
Zpz_sc01763.1.g00060.1.es.mkhc Zpz_sc02288.1.g00050.1.am.mk Zpz_sc00048.1.g00240.1.am.mk Zpz_sc00089.1.g00010.1.es.mkhc Zpz_sc00105.1.g00010.1.am.mk Zpz_sc00724.1.g00120.1.sm.mk Zpz_sc00636.1.g00340.1.am.mkhc Zpz_sc04485.1.g00020.1.am.mk Zpz_sc01562.1.g00180.1.sm.mkhc Zpz_sc01451.1.g00130.1.am.mkhc Zpz_sc00769.1.g00010.1.am.mk Zpz_sc00728.1.g00090.1.am.mk Zpz_sc01978.1.g00050.1.sm.mk Zpz_sc00004.1.g01280.1.sm.mkhc Zpz_sc00799.1.g00170.1.sm.mkhc Zpz_sc00744.1.g00060.1.am.mkhc Zpz_sc00593.1.g00150.1.am.mk Zpz_sc00237.1.g00620.1.am.mk Zpz_sc00107.1.g00470.1.sm.mkhc Zpz_sc00008.1.g00820.1.am.mk Zpz_sc01010.1.g00110.1.am.mk Zpz_sc00029.1.g00810.1.sm.mkhc Zpz_sc01610.1.g00240.1.am.mkhc Zpz_sc01646.1.g00060.1.am.mk Zpz_sc02830.1.g00020.1.sm.mkhc
Zpz_sc01986.1.g00020.1.sm.mk Zpz_sc02896.1.g00060.1.sm.mkhc Zpz_sc00733.1.g00030.1.am.mkhc Zpz_sc04023.1.g00010.1.am.mk Zpz_sc01008.1.g00190.1.sm.mk Zpz_sc00614.1.g00040.1.sm.mkhc Zpz_sc00800.1.g00320.1.sm.mkhc Zpz_sc00097.1.g00760.1.sm.mk Zpz_sc04486.1.g00020.1.sm.mkhc Zpz_sc05630.1.g00010.1.sm.mk Zpz_sc00855.1.g00200.1.sm.mkhc Zpz_sc02815.1.g00080.1.am.mk Zpz_sc00011.1.g00740.1.sm.mkhc Zpz_sc01772.1.g00070.1.am.mk Zpz_sc00863.1.g00080.1.sm.mk Zpz_sc00009.1.g00430.1.sm.mk Zpz_sc02593.1.g00010.1.am.mk Zpz_sc01019.1.g00100.1.sm.mk Zpz_sc00477.1.g00070.1.am.mk Zpz_sc00012.1.g00610.1.sm.mkhc Zpz_sc00911.1.g00160.1.sm.mk Zpz_sc01241.1.g00130.1.sm.mkhc Zpz_sc00208.1.g00430.1.am.mk Zpz_sc00867.1.g00210.1.sm.mkhc Zpz_sc00017.1.g01220.1.am.mk
Zpz_sc04239.1.g00020.1.am.mk Zpz_sc02750.1.g00020.1.sm.mkhc Zpz_sc00737.1.g00010.1.sm.mkhc Zpz_sc00056.1.g00190.1.sm.mk Zpz_sc01536.1.g00220.1.am.mk Zpz_sc06558.1.g00010.1.sm.mk Zpz_sc00766.1.g00060.1.am.mk Zpz_sc01109.1.g00080.1.sm.mkhc Zpz_sc00266.1.g00240.1.sm.mkhc Zpz_sc00933.1.g00020.1.sm.mkhc Zpz_sc02617.1.g00140.1.am.mk Zpz_sc02177.1.g00060.1.am.mk Zpz_sc00101.1.g00160.1.am.mk Zpz_sc00753.1.g00100.1.am.mk Zpz_sc01346.1.g00160.1.am.mk Zpz_sc00309.1.g00230.1.sm.mk Zpz_sc03089.1.g00010.1.sm.mkhc Zpz_sc00004.1.g01400.1.am.mkhc Zpz_sc01659.1.g00050.1.sm.mk Zpz_sc00094.1.g00050.1.am.mk Zpz_sc00769.1.g00020.1.am.mk Zpz_sc01185.1.g00020.1.am.mkhc Zpz_sc01035.1.g00030.1.am.mk Zpz_sc00800.1.g00030.1.am.mk Zpz_sc02056.1.g00080.1.sm.mkhc
Zpz_sc00002.1.g01250.1.sm.mk Zpz_sc06848.1.g00010.1.sm.mk Zpz_sc00182.1.g00170.1.sm.mkhc Zpz_sc01016.1.g00050.1.sm.mkhc Zpz_sc00357.1.g00280.1.am.mk Zpz_sc02104.1.g00050.1.sm.mkhc Zpz_sc01125.1.g00100.1.am.mk Zpz_sc00828.1.g00070.1.am.mk Zpz_sc00727.1.g00090.1.am.mk Zpz_sc00967.1.g00010.1.am.mk Zpz_sc00401.1.g00030.1.am.mk Zpz_sc01574.1.g00070.1.sm.mk Zpz_sc00258.1.g00120.1.am.mk Zpz_sc03389.1.g00070.1.sm.mk Zpz_sc02226.1.g00040.1.am.mk Zpz_sc00251.1.g00320.1.sm.mk Zpz_sc00371.1.g00310.1.sm.mkhc Zpz_sc01784.1.g00010.1.sm.mkhc Zpz_sc00329.1.g00250.1.sm.mk Zpz_sc01163.1.g00160.1.sm.mkhc Zpz_sc02208.1.g00020.1.am.mk Zpz_sc00616.1.g00070.1.sm.mk Zpz_sc02319.1.g00120.1.sm.mk Zpz_sc05621.1.g00010.1.am.mk Zpz_sc01429.1.g00140.1.sm.mkhc
Zpz_sc00019.1.g00080.1.sm.mkhc Zpz_sc00733.1.g00270.1.sm.mkhc Zpz_sc00527.1.g00450.1.sm.mkhc Zpz_sc00084.1.g00660.1.am.mkhc Zpz_sc00568.1.g00220.1.sm.mk Zpz_sc00590.1.g00160.1.am.mkhc Zpz_sc03248.1.g00020.1.sm.mk Zpz_sc00161.1.g00520.1.sm.mkhc Zpz_sc01232.1.g00090.1.am.mk Zpz_sc00627.1.g00120.1.sm.mk Zpz_sc06091.1.g00020.1.sm.mk Zpz_sc00278.1.g00400.1.sm.mkhc Zpz_sc00121.1.g00190.1.sm.mkhc Zpz_sc00244.1.g00020.1.sm.mk Zpz_sc01537.1.g00010.1.sm.mkhc Zpz_sc00031.1.g00300.1.am.mk Zpz_sc00261.1.g00400.1.sm.mk Zpz_sc00035.1.g00320.1.sm.mkhc Zpz_sc03643.1.g00050.1.am.mk Zpz_sc04844.1.g00020.1.am.mk Zpz_sc01114.1.g00110.1.am.mk Zpz_sc04242.1.g00020.1.am.mk Zpz_sc00733.1.g00160.1.am.mk Zpz_sc03821.1.g00020.1.am.mk Zpz_sc02878.1.g00030.1.sm.mk
Zpz_sc00711.1.g00020.1.sm.mk Zpz_sc00556.1.g00220.1.am.mk Zpz_sc00563.1.g00090.1.am.mk Zpz_sc00422.1.g00290.1.sm.mk Zpz_sc04796.1.g00010.1.am.mk Zpz_sc02079.1.g00020.1.am.mk Zpz_sc01591.1.g00040.1.sm.mkhc Zpz_sc00164.1.g00590.1.am.mk Zpz_sc05177.1.g00030.1.am.mk Zpz_sc01114.1.g00100.1.am.mkhc Zpz_sc00855.1.g00020.1.am.mk Zpz_sc05181.1.g00010.1.am.mk Zpz_sc00013.1.g00090.1.am.mkhc Zpz_sc03820.1.g00020.1.es.mkhc Zpz_sc03228.1.g00010.1.am.mk Zpz_sc01598.1.g00040.1.am.mk Zpz_sc01733.1.g00200.1.am.mk Zpz_sc01019.1.g00020.1.sm.mk Zpz_sc03205.1.g00030.1.am.mk Zpz_sc00416.1.g00140.1.am.mk Zpz_sc01239.1.g00070.1.am.mkhc Zpz_sc03037.1.g00020.1.am.mk Zpz_sc01690.1.g00020.1.sm.mk Zpz_sc02364.1.g00010.1.sm.mkhc Zpz_sc00226.1.g00080.1.sm.mkhc
Zpz_sc03136.1.g00130.1.am.mk Zpz_sc00237.1.g00670.1.am.mk Zpz_sc03328.1.g00060.1.am.mk Zpz_sc03676.1.g00040.1.am.mk Zpz_sc05112.1.g00040.1.am.mk Zpz_sc05813.1.g00030.1.am.mk Zpz_sc02046.1.g00040.1.am.mk Zpz_sc01499.1.g00090.1.sm.mkhc Zpz_sc02917.1.g00040.1.am.mkhc Zpz_sc00385.1.g00430.1.am.mk Zpz_sc00020.1.g00440.1.sm.mkhc Zpz_sc00929.1.g00010.1.am.mk Zpz_sc00161.1.g00460.1.sm.mkhc Zpz_sc00165.1.g00360.1.sm.mk Zpz_sc01922.1.g00060.1.am.mk Zpz_sc00004.1.g00280.1.es.mkhc Zpz_sc00979.1.g00180.1.am.mk Zpz_sc00024.1.g00710.1.am.mk Zpz_sc01808.1.g00140.1.am.mkhc Zpz_sc01025.1.g00170.1.sm.mk Zpz_sc02181.1.g00010.1.sm.mk Zpz_sc02009.1.g00110.1.sm.mkhc
